A KEGG organism pathway
Organism: Ornithinimicrobium avium (Prokaryotes > Bacteria > Actinomycetota > Ornithinimicrobium)
Projected from a reference pathway through KEGG orthologs, so not all of it need apply to this organism.
Only part of this genome's gene assignments is listed here.

## Genes
  DV701_06490: preprotein translocase subunit SecA [K03070; EC 7.4.2.8]
  secD (DV701_03320): preprotein translocase subunit SecD [K03072]
  DV701_00550: signal recognition particle protein [K03106; EC 3.6.5.4]
  DV701_00540: signal recognition particle-docking protein FtsY [K03110]
  tatC (DV701_02855): sec-independent protein translocase protein TatC [K03118]
  yajC (DV701_03325): preprotein translocase subunit YajC [K03210]
  hcp (DV701_04705): type VI secretion system secreted protein Hcp [K11903]

This pathway is Bacterial secretion system - Ornithinimicrobium avium.
KEGG pathway orn03070
Class: Environmental Information Processing > Membrane transport
